Organism: Arabidopsis thaliana
Source: MapMan bin assignment (PLAZA 5.0)

Polymerase activities (33):
PRIN2, OSB4, PTAC14, MURE, AT5G48470, rpoC2, PTAC12, PTAC6, FLN1, PTAC2, FLN2, PTAC16, PTAC17, AT1G15730, PDE312, AT2G32650, rpoB, PTAC15, SCA3, PTAC13, MGP3, PTAC18, AT5G15700, FSD3, PTAC3,
PTAC9, rpoC1, rpoA, TRX z, PTAC5, PTAC7, OSB3, FSD2

Transcriptional regulation (41):
- AT1G79220 (Mitochondrial transcription termination factor family protein)
- PTAC15 (plastid transcriptionally active 15)
- AT2G34620 (Mitochondrial transcription termination factor family protein)
- EMB3114 (Mitochondrial transcription termination factor family protein)
- AT1G62010 (Mitochondrial transcription termination factor family protein)
- AT5G06810 (transcription termination factor family protein)
- SIGC (RNApolymerase sigma-subunit C)
- AT1G21150 (Mitochondrial transcription termination factor family protein)
- AT1G56380 (Mitochondrial transcription termination factor family protein)
- SHOT1 (Mitochondrial transcription termination factor family protein)
- AT5G07900 (Mitochondrial transcription termination factor family protein)
- AT1G62110 (Mitochondrial transcription termination factor family protein)
- AT1G62085 (Mitochondrial transcription termination factor family protein)
- AT5G23930 (Mitochondrial transcription termination factor family protein)
- AT5G06811 (transcription termination factor family protein)
- AT3G18870 (Mitochondrial transcription termination factor family protein)
- AT1G62120 (Mitochondrial transcription termination factor family protein)
- AT2G44020 (Mitochondrial transcription termination factor family protein)
- SIGA (sigma factor A)
- AT4G19650 (Mitochondrial transcription termination factor family protein)
- SIGF (RNApolymerase sigma-subunit F)
- AT5G45113 (mitochondrial transcription termination factor-related / mTERF-like protein)
- AT1G61970 (Mitochondrial transcription termination factor family protein)
- AT1G61990 (Mitochondrial transcription termination factor family protein)
- AT1G61980 (Mitochondrial transcription termination factor family protein)
- AT3G46950 (Mitochondrial transcription termination factor family protein)
- BSM (Mitochondrial transcription termination factor family protein)
- SIG2 (RNApolymerase sigma subunit 2)
- AT5G55580 (Mitochondrial transcription termination factor family protein)
- AT1G62150 (Mitochondrial transcription termination factor family protein)
- AT1G78930 (Mitochondrial transcription termination factor family protein)
- MDA1 (Mitochondrial transcription termination factor family protein)
- AT1G61960 (Mitochondrial transcription termination factor family protein)
- AT4G09620 (Mitochondrial transcription termination factor family protein)
- SIGE (sigma factor E)
- AT1G74120 (Mitochondrial transcription termination factor family protein)
- pde191 (Mitochondrial transcription termination factor family protein)
- SIG4 (sigma factor 4)
- EMB2219 (Mitochondrial transcription termination factor family protein)
- AT5G64950 (Mitochondrial transcription termination factor family protein)
- EMB93 (Mitochondrial transcription termination factor family protein)

MapMan bin: RNA biosynthesis > organelle machinery
Identifier: 15.6
Parent bin: RNA biosynthesis
Child terms with annotated genes: RNA biosynthesis > organelle machinery > RNA polymerase activities (33); RNA biosynthesis > organelle machinery > transcriptional regulation (41)
